RNA biosynthesis > transcriptional regulation > Homeobox  transcription factor superfamily > transcription factor (HD-ZIP I/II)
Brassica oleracea, MapMan bin assignment (PLAZA 5.0)

Identifier: 15.5.3.1
Parent bin: RNA biosynthesis > transcriptional regulation > Homeobox  transcription factor superfamily

Genes assigned to this bin (60):
- BolC9t56097H
- BolC3t18336H
- BolC1t00110H
- BolC9t55877H
- BolC9t60047H
- BolC9t59748H
- BolC3t13295H
- BolC9t59037H
- BolC9t53582H
- BolC4t22215H
- BolC4t28720H
- BolC2t08753H
- BolC3t12727H
- BolC6t39430H
- BolC5t35126H
- BolC5t31090H
- BolC8t51636H
- BolC8t51131H
- BolC4t22803H
- BolC4t28634H
- BolC6t39561H
- BolC3t20989H
- BolC1t05959H
- BolC9t54306H
- BolC2t06685H
- BolC3t20147H
- BolC3t20111H
- BolC8t51256H
- BolC1t02521H
- BolC4t26741H
- BolC1t00138H
- BolC7t40821H
- BolC7t46680H
- BolC2t11358H
- BolC7t43731H
- BolC4t24635H
- BolC1t02439H
- BolC6t37100H
- BolC3t12868H
- BolC2t11033H
- BolC2t12544H
- BolC7t45386H
- BolC1t00227H
- BolC4t21780H
- BolC7t46614H
- BolC2t06116H
- BolC6t38708H
- BolC8t49902H
- BolC6t38771H
- BolC2t12467H
- BolC1t05942H
- BolC9t54057H
- BolC3t20244H
- BolC4t26791H
- BolC3t20986H
- BolC2t07904H
- BolC5t35151H
- BolC9t55830H
- BolC7t43647H
- BolC7t43041H
